A KEGG organism pathway
Organism: Massilia violaceinigra (Prokaryotes > Bacteria > Betaproteobacteria > Massilia)
The steps and any description are KEGG's general ones. This genome's genes are matched to them by orthology.
Only part of this genome's gene assignments is listed here.

Reactions:
* 3-Oxo-OPC8-CoA => OPC6-CoA. OPC6-CoA + Acetyl-CoA <=> CoA + 3-Oxo-OPC8-CoA (R07891, EC 2.3.1.16). Catalysed by acetyl-CoA acyltransferase: CR152_23855.
* 3-Oxo-OPC6-CoA => OPC4-CoA. OPC4-CoA + Acetyl-CoA <=> CoA + 3-Oxo-OPC6-CoA (R07895, EC 2.3.1.16). Catalysed by acetyl-CoA acyltransferase: CR152_23855.
* 3-Oxo-OPC4-CoA => (+)-7-Isojasmonic acid CoA. (+)-7-Isojasmonic acid CoA + Acetyl-CoA <=> CoA + 3-Oxo-OPC4-CoA (R07899, EC 2.3.1.16). Catalysed by acetyl-CoA acyltransferase: CR152_23855.

Name of this pathway: alpha-Linolenic acid metabolism - Massilia violaceinigra
KEGG pathway mass00592
Class: Metabolism > Lipid metabolism
